MapMan bin: Vesicle trafficking > exocytic trafficking > secretory vesicle trafficking > membrane trafficking factor (GFS9)
Species: Cardamine hirsuta
Database: MapMan bin assignment (PLAZA 5.0)
Identifier: 22.5.3.1
Parent bin: Vesicle trafficking > exocytic trafficking > secretory vesicle trafficking

Genes assigned to this bin (1):
- CARHR292530
